L-phenylalanine biosynthesis in Posidoniimonas polymericola

Class: Amino-acid biosynthesis. Proteins placed by automatic annotation (unreviewed entries).

Sub-pathway: phenylpyruvate from prephenate
Step 1 of 1: prephenate dehydratase (EC 4.2.1.51); chorismate mutase (EC 5.4.99.5). Genes: pheA (Pla123a_23730, A0A5C5YQ80)
  prephenate + H(+) = 3-phenylpyruvate + CO2 + H2O [RHEA:21648]
  chorismate = prephenate [RHEA:13897]
